# RNA biosynthesis > RNA polymerase II-dependent transcription > transcription co-activation > MEDIATOR complex > tail module > component MED3/MED27

Organism: Solanum lycopersicum
Source: MapMan bin assignment (MapMan store resource 539)

Genes assigned to this bin (1):
- LOC101247160 (mediator of RNA polymerase II transcription subunit 27)

Identifier: 15.3.4.4.3.2
Parent bin: RNA biosynthesis > RNA polymerase II-dependent transcription > transcription co-activation > MEDIATOR complex > tail module
